Pathway: Teichoic acid biosynthesis - Kosmotoga pacifica
KEGG pathway kpf00552
Organism: Kosmotoga pacifica (Prokaryotes > Bacteria > Thermotogota > Kosmotoga)
Genes are placed on KEGG's reference pathway by orthology. The organism may not use every step.
Class: Metabolism > Glycan biosynthesis and metabolism

Reactions
* di-trans,poly-cis-Undecaprenyl diphosphate => di-trans,poly-cis-Undecaprenyl phosphate. di-trans,poly-cis-Undecaprenyl diphosphate + H2O <=> di-trans,poly-cis-Undecaprenyl phosphate + Orthophosphate (R05627, EC 3.6.1.27). Catalysed by undecaprenyl-diphosphatase: IX53_08630.
* UDP-N-acetyl-D-glucosamine + di-trans,poly-cis-Undecaprenyl phosphate => N-Acetyl-alpha-D-glucosaminyl-diphospho-ditrans,octacis-undecaprenol. UDP-N-acetyl-D-glucosamine + di-trans,poly-cis-Undecaprenyl phosphate <=> N-Acetyl-alpha-D-glucosaminyl-diphospho-ditrans,octacis-undecaprenol + UMP (R12859, EC 2.7.8.33). Catalysed by UDP-GlcNAc:undecaprenyl-phosphate/decaprenyl-phosphate GlcNAc-1-phosphate transferase: IX53_05995.
* N-Acetyl-alpha-D-glucosaminyl-diphospho-ditrans,octacis-undecaprenol + UDP-N-acetyl-D-mannosamine => N-Acetyl-beta-D-mannosaminyl-(1->4)-N-acetyl-alpha-D-glucosaminyl-diphospho-ditrans,octacis-undecaprenol. UDP-N-acetyl-D-mannosamine + N-Acetyl-alpha-D-glucosaminyl-diphospho-ditrans,octacis-undecaprenol <=> N-Acetyl-beta-D-mannosaminyl-(1->4)-N-acetyl-alpha-D-glucosaminyl-diphospho-ditrans,octacis-undecaprenol + UDP (R06129, EC 2.4.1.187). Catalysed by N-acetylglucosaminyldiphosphoundecaprenol N-acetyl-beta-D-mannosaminyltransferase: IX53_02480.
* UDP-D-glucose + 1,2-Diacyl-sn-glycerol => alpha-Glc-DAG. UDP-D-glucose + 1,2-Diacyl-sn-glycerol <=> UDP + alpha-Glc-DAG (R12902, EC 2.4.1.337). Catalysed by 1,2-diacylglycerol 3-alpha-glucosyltransferase: IX53_09490.

Other genes on the map
* IX53_02920: hypothetical protein [K01005; EC 2.7.8.-]
